Fructose and mannose metabolism in Sphingobium japonicum UT26S
Subsystem of EMBL GEMs Sphingobium japonicum UT26S, a genome-scale metabolic model of Sphingobium japonicum UT26S. It holds 3 reactions and 2 genes.
The model file names no subsystems; reactions are grouped by the subsystem or pathway that their identifiers have in BiGG, VMH, KEGG or MetaCyc, so a group may be only a fragment of its pathway.

1. D Fructose 1 phosphate D glyceraldehyde 3 phosphate lyase (FBA2), EC 4.1.2.13
   D-Fructose 1-phosphate ⇌ Dihydroxyacetone phosphate + D-Glyceraldehyde  (cytosol)

2. Mannose 1 phosphate guanylyltransferase (MAN1PT), EC 2.7.7.13
   GTP + H+ + D-Mannose 1-phosphate → GDP-D-mannose + Diphosphate  (cytosol)
   Genes: SJA_RS07795

3. D sorbitol dehydrogenase  D fructose producing (SBTD_D2), EC 1.1.1.15
   NAD+ + D-Sorbitol → D-Fructose + H+ + NADH  (cytosol)
   Genes: SJA_RS05215

Genes: SJA_RS07795, SJA_RS05215